Carbon fixation in photosynthetic organisms in Fusobacterium hwasookii ChDC F206
Subsystem of 1307443.5 (emmamglass/PATHGENN), a genome-scale metabolic model of Fusobacterium hwasookii ChDC F206. It holds 3 reactions and 3 genes.
The model file names no subsystems; reactions are grouped by the subsystem or pathway that their identifiers have in BiGG, VMH, KEGG or MetaCyc, so a group may be only a fragment of its pathway.
The model names genes by KEGG entries, such as fhw:RN87_10160. These are probably homologs, not this organism's own genes.

reaction | equation | compartment | EC | gene rule | PMID
rxn31366_c: Transketolase, Putative | D-fructose-6-phosphate + Glyceraldehyde3-phosphate <-> D-Xylulose5-phosphate + D-Erythrose4-phosphate | cytosol | 2.2.1.1 | fhw:RN87_10160 or fhw:RN87_10165 | -
rxn31868_c: Sedoheptulose 1,7-Bisphosphate D-Glyceraldehyde-3-Phosphate-Lyase | Glycerone-phosphate + D-Erythrose4-phosphate <-> Sedoheptulose 1,7-bisphosphate | cytosol | 4.1.2.-, 4.1.2.13 | fhw:RN87_10330 | -
rxn01345_c: Sedoheptulose 1,7-bisphosphate 1-phosphohydrolase | H2O + Sedoheptulose 1,7-bisphosphate -> Phosphate + Sedoheptulose7-phosphate | cytosol | 3.1.3.11, 3.1.3.37 | - | -